1,4-dihydroxy-2-naphthoate biosynthesis in Glutamicibacter uratoxydans

Class: Quinol/quinone metabolism. Proteins placed by automatic annotation (unreviewed entries).

Sub-pathway: 1,4-dihydroxy-2-naphthoate from chorismate
Step 2 of 7: 2-succinyl-5-enolpyruvyl-6-hydroxy-3-cyclohexene-1-carboxylic-acid synthase (EC 2.2.1.9). Genes: menD (AUR04nite_09160, A0A4Y4DNB7)
  isochorismate + 2-oxoglutarate + H(+) = 5-enolpyruvoyl-6-hydroxy-2-succinyl-cyclohex-3-ene-1-carboxylate + CO2 [RHEA:25593]
Step 4 of 7: o-succinylbenzoate synthase (EC 4.2.1.113). Genes: menC (AUR04nite_09140, A0A4Y4DJD0)
  (1R,6R)-6-hydroxy-2-succinyl-cyclohexa-2,4-diene-1-carboxylate = 2-succinylbenzoate + H2O [RHEA:10196]
Step 6 of 7: 1,4-dihydroxy-2-naphthoyl-CoA synthase (EC 4.1.3.36). Genes: menB (AUR04nite_08810, A0A4Y4DJ62)
  2-succinylbenzoyl-CoA + H(+) = 1,4-dihydroxy-2-naphthoyl-CoA + H2O [RHEA:26562]
